Protein lipoylation via endogenous pathway in Sinanaerobacter chloroacetimidivorans

Class: Protein modification. Proteins placed by automatic annotation (unreviewed entries).

Sub-pathway: protein N(6)-(lipoyl)lysine from octanoyl-[acyl-carrier-protein]
Step 1 of 2: lipoyl(octanoyl) transferase (EC 2.3.1.181). Genes: lipB (KCX82_22275, A0A8J7W7Y9)
  octanoyl-[ACP] + L-lysyl-[protein] = N(6)-octanoyl-L-lysyl-[protein] + holo-[ACP] + H(+) [RHEA:17665]
Step 2 of 2: lipoyl synthase (EC 2.8.1.8). Genes: lipA (KCX82_22270, A0A8J7W7L6)
  [[Fe-S] cluster scaffold protein carrying a second [4Fe-4S](2+) cluster] + N(6)-octanoyl-L-lysyl-[protein] + 2 oxidized [2Fe-2S]-[ferredoxin] + 2 S-adenosyl-L-methionine + 4 H(+) = [[Fe-S] cluster scaffold protein] + N(6)-[(R)-dihydrolipoyl]-L-lysyl-[protein] + 4 Fe(3+) + 2 hydrogen sulfide + 2 5'-deoxyadenosine + 2 L-methionine + 2 reduced [2Fe-2S]-[ferredoxin] [RHEA:16585]
